RNA biosynthesis > RNA polymerase II-dependent transcription > transcription initiation > TFIIh basal transcription factor complex > CAK kinase module
Erigeron canadensis, MapMan bin assignment (PLAZA 5.0)

Identifier: 15.3.3.5.2
Parent bin: RNA biosynthesis > RNA polymerase II-dependent transcription > transcription initiation > TFIIh basal transcription factor complex
Child terms with annotated genes: RNA biosynthesis > RNA polymerase II-dependent transcription > transcription initiation > TFIIh basal transcription factor complex > CAK kinase module > cyclin component (1); RNA biosynthesis > RNA polymerase II-dependent transcription > transcription initiation > TFIIh basal transcription factor complex > CAK kinase module > cyclin-dependent kinase component (1); RNA biosynthesis > RNA polymerase II-dependent transcription > transcription initiation > TFIIh basal transcription factor complex > CAK kinase module > scaffolding component TFB3 (1)

RNA biosynthesis > RNA polymerase II-dependent transcription > transcription initiation > TFIIh basal transcription factor complex > CAK kinase module > cyclin component (1):
ECA236G0643

RNA biosynthesis > RNA polymerase II-dependent transcription > transcription initiation > TFIIh basal transcription factor complex > CAK kinase module > cyclin-dependent kinase component (1):
ECA247G0024

RNA biosynthesis > RNA polymerase II-dependent transcription > transcription initiation > TFIIh basal transcription factor complex > CAK kinase module > scaffolding component TFB3 (1):
ECA240G2400
